Tricarboxylic acid cycle in Ramlibacter lithotrophicus

Class: Carbohydrate metabolism. Proteins placed by automatic annotation (unreviewed entries).

Sub-pathway: isocitrate from oxaloacetate
Step 1 of 2: citrate synthase (unknown stereospecificity) (EC 2.3.3.16); citrate (Si)-synthase (EC 2.3.3.1). Genes: gltA (RAMLITH_16395, A0A7X6I7N6)
  oxaloacetate + acetyl-CoA + H2O = citrate + CoA + H(+) [RHEA:16845]
Step 2 of 2: aconitate hydratase (EC 4.2.1.3). Genes: RAMLITH_16325 (A0A7X6I7J8)
  citrate = D-threo-isocitrate [RHEA:10336]
Step 2 of 2: aconitate hydratase (EC 4.2.1.3); 2-methylisocitrate dehydratase (EC 4.2.1.99). Genes: acnB (RAMLITH_16345, A0A7X6DHR0)
  citrate = D-threo-isocitrate [RHEA:10336]
  (2S,3R)-3-hydroxybutane-1,2,3-tricarboxylate = 2-methyl-cis-aconitate + H2O [RHEA:17941]

Sub-pathway: succinate from succinyl-CoA (ligase route)
Step 1 of 1: succinate--CoA ligase (ADP-forming) (EC 6.2.1.5); succinate--CoA ligase (GDP-forming) (EC 6.2.1.4). Genes: sucD (RAMLITH_12460, A0A7X6I6Q3), sucC (RAMLITH_12465, A0A7X6I6Z6)
  succinate + ATP + CoA = succinyl-CoA + ADP + phosphate [RHEA:17661]
  GTP + succinate + CoA = succinyl-CoA + GDP + phosphate [RHEA:22120]

Sub-pathway: fumarate from succinate (eukaryal route)
Step 1 of 1: succinate dehydrogenase (EC 1.3.5.1). Genes: RAMLITH_16380 (A0A7X6I7L0)
  a quinone + succinate = fumarate + a quinol [RHEA:40523]

Sub-pathway: (S)-malate from fumarate
Step 1 of 1: fumarate hydratase (EC 4.2.1.2). Genes: fumC (RAMLITH_08195, A0A7X6DEP1)
  (S)-malate = fumarate + H2O [RHEA:12460]

Not placed at a step:
Other members. Genes: sdhD (RAMLITH_16375, A0A7X6DHQ1)
